Cholesterol metabolism in Aggregatibacter aphrophilus F0387
Subsystem of AGORA2 Aggregatibacter aphrophilus F0387, a genome-scale metabolic model of Aggregatibacter aphrophilus F0387, version 2.01. It holds 5 reactions and 5 genes.

reaction | equation | compartment | EC | gene rule | PMID
Dimethylallyltranstransferase | Dimethylallyl diphosphate + Isopentenyl diphosphate → Geranyl diphosphate + Diphosphate | cytosol | 2.5.1.1 | HMPREF9335_RS09495 and HMPREF9335_RS06620 and unknown genes | -
Geranyltranstransferase | Geranyl diphosphate + Isopentenyl diphosphate → Farnesyl diphosphate + Diphosphate | cytosol | 2.5.1.10 | (HMPREF9335_RS09495 and HMPREF9335_RS06620 and unknown genes or HMPREF9335_RS09495 | -
Farnesyltranstransferase | Farnesyl diphosphate + Isopentenyl diphosphate → 2-trans,6-trans,10-trans-geranylgeranyl diphosphate(3-) + Diphosphate | cytosol | 2.5.1.29 | HMPREF9335_RS06620 | -
Farnesyltranstransferase (Trans, Trans, Cis-Geranylgeranyl Diphosphate-Generating) | Farnesyl diphosphate + Isopentenyl diphosphate → Diphosphate + trans,trans,cis-Geranylgeranyl diphosphate | cytosol | 2.5.1.- | HMPREF9335_RS01785 | -
Squalene epoxidase (nad[c]) | proton + Nicotinamide adenine dinucleotide - reduced + O2 + squalene → (S)-2,3-epoxysqualene + Water + Nicotinamide adenine dinucleotide | cytosol | - | WP_005701629.1 or WP_005701593.1 | -